D-tagatose 6-phosphate degradation in Schleiferilactobacillus shenzhenensis LY-73

Class: Carbohydrate metabolism. Proteins placed by automatic annotation (unreviewed entries).

Sub-pathway: D-glyceraldehyde 3-phosphate and glycerone phosphate from D-tagatose 6-phosphate
Step 1 of 2: tagatose-6-phosphate kinase (EC 2.7.1.144). Genes: fruK (L248_3126, U4TL94), L248_0306 (U4TZ88)
  D-tagatofuranose 6-phosphate + ATP = D-tagatofuranose 1,6-bisphosphate + ADP + H(+) [RHEA:12420]
Step 2 of 2: tagatose-bisphosphate aldolase (EC 4.1.2.40). Genes: lacD (L248_2979, U4TJN1), lacD (L248_0061, U4TYJ6)
  D-tagatofuranose 1,6-bisphosphate = D-glyceraldehyde 3-phosphate + dihydroxyacetone phosphate [RHEA:22948]
